Lipid metabolism > glycerolipid biosynthesis > phosphatidylglycerol > phosphatidylglycerophosphate phosphatase (PTPMT)
Solanum tuberosum, MapMan bin assignment (PLAZA 5.0)

Identifier: 5.2.7.4
Parent bin: Lipid metabolism > glycerolipid biosynthesis > phosphatidylglycerol

Genes assigned to this bin (4):
- LOC102580527 (putative dual specificity protein phosphatase DSP8)
- LOC102592846 (putative dual specificity protein phosphatase DSP8)
- LOC102581560 (putative dual specificity protein phosphatase DSP8)
- LOC102603222 (putative dual specificity protein phosphatase DSP8)
